# Protein biosynthesis > translation initiation > pre-initiation complex (PIC) > eIF2B eIF2-GDP recycling complex

Organism: Cyanidioschyzon merolae
Source: MapMan bin assignment (Mercator4 X4, Ensembl Plants 39)

Protein biosynthesis > translation initiation > pre-initiation complex (PIC) > eIF2B eIF2-GDP recycling complex > eIF2B-alpha (1):
CYME_CMK064C

Protein biosynthesis > translation initiation > pre-initiation complex (PIC) > eIF2B eIF2-GDP recycling complex > eIF2B-beta (1):
- CYME_CMT272C (eukaryotic translation initiation factor eIF-2B beta subunit)

Protein biosynthesis > translation initiation > pre-initiation complex (PIC) > eIF2B eIF2-GDP recycling complex > eIF2B-delta (1):
- CYME_CMT047C (eukaryotic translation initiation factor eIF-2B delta subunit)

Protein biosynthesis > translation initiation > pre-initiation complex (PIC) > eIF2B eIF2-GDP recycling complex > eIF2B-epsilon (1):
CYME_CMR397C

Identifier: 17.3.1.5
Parent bin: Protein biosynthesis > translation initiation > pre-initiation complex (PIC)
Child terms with annotated genes: Protein biosynthesis > translation initiation > pre-initiation complex (PIC) > eIF2B eIF2-GDP recycling complex > eIF2B-alpha (1); Protein biosynthesis > translation initiation > pre-initiation complex (PIC) > eIF2B eIF2-GDP recycling complex > eIF2B-beta (1); Protein biosynthesis > translation initiation > pre-initiation complex (PIC) > eIF2B eIF2-GDP recycling complex > eIF2B-delta (1); Protein biosynthesis > translation initiation > pre-initiation complex (PIC) > eIF2B eIF2-GDP recycling complex > eIF2B-epsilon (1)
